Biotin biosynthesis in Allobrachymonas denitrificans DSM 15123

Class: Cofactor biosynthesis. Proteins placed by automatic annotation (unreviewed entries).

Sub-pathway: 7,8-diaminononanoate from 8-amino-7-oxononanoate (SAM route)
Step 1 of 1: adenosylmethionine--8-amino-7-oxononanoate transaminase (EC 2.6.1.62). Genes: bioA (SAMN02745977_00379, A0A1H8DMH3)
  (8S)-8-amino-7-oxononanoate + S-adenosyl-L-methionine = S-adenosyl-4-methylsulfanyl-2-oxobutanoate + (7R,8S)-7,8-diammoniononanoate [RHEA:16861]

Sub-pathway: biotin from 7,8-diaminononanoate
Step 1 of 2: dethiobiotin synthase (EC 6.3.3.3). Genes: bioD (SAMN02745977_01655, A0A1H8I0C5)
  (7R,8S)-7,8-diammoniononanoate + CO2 + ATP = (4R,5S)-dethiobiotin + ADP + phosphate + 3 H(+) [RHEA:15805]
Step 2 of 2: biotin synthase (EC 2.8.1.6). Genes: bioB (SAMN02745977_01491, A0A1H8HAS1)
  (4R,5S)-dethiobiotin + (sulfur carrier)-SH + 2 reduced [2Fe-2S]-[ferredoxin] + 2 S-adenosyl-L-methionine = (sulfur carrier)-H + biotin + 2 5'-deoxyadenosine + 2 L-methionine + 2 oxidized [2Fe-2S]-[ferredoxin] [RHEA:22060]

Not placed at a step:
Member: 8-amino-7-oxononanoate synthase (EC 2.3.1.47). Genes: bioF (SAMN02745977_01654, A0A1H8HZZ6)
  6-carboxyhexanoyl-[ACP] + L-alanine + H(+) = (8S)-8-amino-7-oxononanoate + holo-[ACP] + CO2 [RHEA:42288]
